# RNA biosynthesis > RNA polymerase II-dependent transcription > RNA polymerase-II assembly and nuclear import

Organism: Brachypodium distachyon
Source: MapMan bin assignment (PLAZA 5.0)

RNA biosynthesis > RNA polymerase II-dependent transcription > RNA polymerase-II assembly and nuclear import > assembly factor (RPAP3) (2):
LOC100837285, LOC100839818

RNA biosynthesis > RNA polymerase II-dependent transcription > RNA polymerase-II assembly and nuclear import > nuclear import factor (RIMA) (1):
- LOC100844572 (putative RNA polymerase II subunit B1 CTD phosphatase RPAP2 homolog)

RNA biosynthesis > RNA polymerase II-dependent transcription > RNA polymerase-II assembly and nuclear import > nuclear import factor (GPN1/QQT2) (1):
- LOC100827215 (GPN-loop GTPase QQT2)

RNA biosynthesis > RNA polymerase II-dependent transcription > RNA polymerase-II assembly and nuclear import > nuclear import factor (GPN2/QQT1) (1):
LOC100838715

RNA biosynthesis > RNA polymerase II-dependent transcription > RNA polymerase-II assembly and nuclear import > nuclear import factor (GPN3) (1):
- LOC100844135 (GPN-loop GTPase 3)

Identifier: 15.3.1
Parent bin: RNA biosynthesis > RNA polymerase II-dependent transcription
Child terms with annotated genes: RNA biosynthesis > RNA polymerase II-dependent transcription > RNA polymerase-II assembly and nuclear import > assembly factor (RPAP3) (2); RNA biosynthesis > RNA polymerase II-dependent transcription > RNA polymerase-II assembly and nuclear import > nuclear import factor (RIMA) (1); RNA biosynthesis > RNA polymerase II-dependent transcription > RNA polymerase-II assembly and nuclear import > nuclear import factor (GPN1/QQT2) (1); RNA biosynthesis > RNA polymerase II-dependent transcription > RNA polymerase-II assembly and nuclear import > nuclear import factor (GPN2/QQT1) (1); RNA biosynthesis > RNA polymerase II-dependent transcription > RNA polymerase-II assembly and nuclear import > nuclear import factor (GPN3) (1)
